Pathway: Monobactam biosynthesis - Saccharolobus shibatae
KEGG pathway sshi00261
Organism: Saccharolobus shibatae (Prokaryotes > Archaea > Thermoproteota > Saccharolobus)
The steps and any description are KEGG's general ones. This genome's genes are matched to them by orthology.
Class: Metabolism > Biosynthesis of other secondary metabolites

Monobactams are beta-lactam antibiotics containing a monocyclic beta-lactam nucleus, which is structurally different from penicillin and cephalosporin core structures with another fused ring. This diagram shows biosynthesis of nocardicin A, a naturally occurring monobactam, via the pentapeptide formed by condensation of L-4-hydroxyphenylglycine (L-pHPG), L-arginine and L-serine. Other naturally occurring monobactams are also shown but the biosynthetic pathway is not yet fully characterized. Sulfazecin and other 3-aminomonobactamic acid derivatives are derived from serine or threonine, and tabtoxinine-beta-lactam is a phytotoxin. Aztreonam, a synthetic monobactam originally isolated as SQ 26,180 from Chromobacterium violaceum, is the first clinically used monobactam.

## Reactions
L-Aspartate => 4-Phospho-L-aspartate. ATP + L-Aspartate <=> ADP + 4-Phospho-L-aspartate (R00480, EC 2.7.2.4). Catalysed by aspartate kinase: J5U23_02595.
Sulfate => Adenylyl sulfate. ATP + Sulfate <=> Diphosphate + Adenylyl sulfate (R00529, EC 2.7.7.4). Catalysed by sulfate adenylyltransferase: J5U23_00575.
Pyruvate + L-Aspartate 4-semialdehyde => (2S,4S)-4-Hydroxy-2,3,4,5-tetrahydrodipicolinate. L-Aspartate 4-semialdehyde + Pyruvate <=> (2S,4S)-4-Hydroxy-2,3,4,5-tetrahydrodipicolinate + H2O (R10147, EC 4.3.3.7). Catalysed by 4-hydroxy-tetrahydrodipicolinate synthase: J5U23_00414, J5U23_00463, J5U23_01078.

## Other genes on the map
J5U23_02596: Aspartate-semialdehyde dehydrogenase [K00133; EC 1.2.1.11]
